Organism: Pseudoxanthomonas spadix BD-a59. Proteins placed by automatic annotation (unreviewed entries).

Sub-pathway: L-glutamate 5-semialdehyde from L-glutamate
Step 1 of 2: glutamate 5-kinase (EC 2.7.2.11). Genes: proB (DSC_08100, G7UUI0)
  L-glutamate + ATP = L-glutamyl 5-phosphate + ADP [RHEA:14877]
Step 2 of 2: glutamate-5-semialdehyde dehydrogenase (EC 1.2.1.41). Genes: proA (DSC_08105, G7UUI1)
  L-glutamate 5-semialdehyde + phosphate + NADP(+) = L-glutamyl 5-phosphate + NADPH + H(+) [RHEA:19541]

Sub-pathway: L-proline from L-glutamate 5-semialdehyde
Step 1 of 1: pyrroline-5-carboxylate reductase (EC 1.5.1.2). Genes: proC (DSC_13265, G7USP6)
  L-proline + NADP(+) = (S)-1-pyrroline-5-carboxylate + NADPH + 2 H(+) [RHEA:14109]
  L-proline + NAD(+) = (S)-1-pyrroline-5-carboxylate + NADH + 2 H(+) [RHEA:14105]

Pathway: L-proline biosynthesis (amino-acid biosynthesis) in Pseudoxanthomonas spadix BD-a59.
